Organism: Halovenus carboxidivorans. Proteins placed by automatic annotation (unreviewed entries).

Sub-pathway: sn-glycerol 3-phosphate from glycerol
Step 1 of 1: glycerol kinase (EC 2.7.1.30). Genes: glpK (GRX03_03290, A0A6B0T515)
  glycerol + ATP = sn-glycerol 3-phosphate + ADP + H(+) [RHEA:21644]

Sub-pathway: glycerone phosphate from sn-glycerol 3-phosphate (anaerobic route)
Step 1 of 1: glycerol-3-phosphate dehydrogenase (EC 1.1.5.3). Genes: glpA (GRX03_03295, A0A6B0SYI4)
  a quinone + sn-glycerol 3-phosphate = dihydroxyacetone phosphate + a quinol [RHEA:18977]

Pathway: glycerol degradation via glycerol kinase pathway (polyol metabolism) in Halovenus carboxidivorans.
